Phytohormone action > cytokinin > conjugation and degradation > UDP-dependent glycosyl transferase
Chenopodium quinoa, MapMan bin assignment (PLAZA 5.0)

Identifier: 11.4.3.1
Parent bin: Phytohormone action > cytokinin > conjugation and degradation

Genes assigned to this bin (29):
- AUR62019373
- AUR62024481
- AUR62024483
- AUR62024484
- AUR62024485
- AUR62024488
- AUR62024489
- AUR62024490
- AUR62024492
- AUR62024493
- AUR62024495
- AUR62024496
- AUR62024497
- AUR62026068
- AUR62026074
- AUR62026075
- AUR62026076
- AUR62026080
- AUR62026100
- AUR62036704
- LOC110707182 (zeatin O-glucosyltransferase-like)
- LOC110707314 (zeatin O-glucosyltransferase-like)
- LOC110707316 (zeatin O-glucosyltransferase-like)
- LOC110707317 (zeatin O-glucosyltransferase-like)
- LOC110707324 (zeatin O-xylosyltransferase-like)
- LOC110707325 (zeatin O-glucosyltransferase-like)
- LOC110707326 (zeatin O-glucosyltransferase-like)
- LOC110707342 (zeatin O-glucosyltransferase-like)
- LOC110725617 (zeatin O-glucosyltransferase-like)
